# Propanoate metabolism - Thermococcus eurythermalis
KEGG pathway teu00640
Organism: Thermococcus eurythermalis (Prokaryotes > Archaea > Methanobacteriota > Thermococcus)
Derived from the reference map by orthology, which does not show that the pathway is active here.
Class: Metabolism > Carbohydrate metabolism

Propanoyl-CoA metabolism, propanoyl-CoA => succinyl-CoA (module M00741, partly present):
(1) Propanoyl-CoA => (S)-Methylmalonyl-CoA. Reaction R01859. No gene is listed for this step.
(2) (S)-Methylmalonyl-CoA <=> (R)-Methylmalonyl-CoA. (R)-Methylmalonyl-CoA <=> (S)-Methylmalonyl-CoA (R02765, EC 5.1.99.1). Catalysed by methylmalonyl-CoA/ethylmalonyl-CoA epimerase: TEU_10390.
(3) (R)-Methylmalonyl-CoA <=> Succinyl-CoA (R00833, EC 5.4.99.2). Catalysed by methylmalonyl-CoA mutase, N-terminal domain: TEU_11255; methylmalonyl-CoA mutase, C-terminal domain: TEU_10380.

Further reactions:
  Propanoate <=> Propanoyl-CoA. ATP + Propanoate + CoA <=> ADP + Orthophosphate + Propanoyl-CoA (R00920, EC 6.2.1.13). Catalysed by acetate---CoA ligase (ADP-forming) subunit alpha: TEU_10115, TEU_00495, TEU_11170, TEU_02440; acetate---CoA ligase (ADP-forming) subunit beta: TEU_11165, TEU_06730.
  Propanoyl-CoA => 2-Oxobutanoate. 2 Oxidized ferredoxin + 2-Oxobutanoate + CoA <=> 2 Reduced ferredoxin + Propanoyl-CoA + CO2 + 2 H+ (R01199, EC 1.2.7.1). Catalysed by pyruvate ferredoxin oxidoreductase alpha subunit: porA (TEU_01660); pyruvate ferredoxin oxidoreductase beta subunit: TEU_01655; pyruvate ferredoxin oxidoreductase delta subunit: porD (TEU_01665); 2-oxoisovalerate/pyruvate ferredoxin oxidoreductase gamma subunit: TEU_01685.
  beta-Alanine <=> 3-Oxopropanoate. beta-Alanine + 2-Oxoglutarate <=> 3-Oxopropanoate + L-Glutamate (R00908, EC 2.6.1.19). Catalysed by 4-aminobutyrate aminotransferase: TEU_02055.

Compounds on the reference map, across all species:
Acetyl-CoA; Succinate; Thiamin diphosphate; Malonyl-CoA; Succinyl-CoA; beta-Alanine; Propanoyl-CoA; 2-Oxobutanoate; Glycerone phosphate; Propanoate; (S)-Lactate; 3-Oxopropanoate; (S)-Lactaldehyde; Propanal; Acrylic acid; Methylglyoxal; Propane-1,2-diol; (S)-Methylmalonyl-CoA; Propynoate; Lactoyl-CoA; Propenoyl-CoA; 3-Hydroxypropanoate; (R)-Methylmalonyl-CoA; Methylmalonate; 2-Methylcitrate; beta-Alanyl-CoA; Propanoyl phosphate; (Z)-But-2-ene-1,2,3-tricarboxylate; (2S,3R)-3-Hydroxybutane-1,2,3-tricarboxylate; Hydroxyacetone; 3-Hydroxypropionyl-CoA; Propane-1-ol; Propionyladenylate; 2-Hydroxybutanoic acid; 3-Oxopropionyl-CoA; (S)-Methylmalonate semialdehyde; Enzyme N6-(lipoyl)lysine; Enzyme N6-(dihydrolipoyl)lysine; 2-(alpha-Hydroxypropyl)thiamine diphosphate; Enzyme N6-(S-propyldihydrolipoyl)lysine; 2-Methyl-trans-aconitate

Related pathways:
  Glycolysis / Gluconeogenesis; Citrate cycle (TCA cycle); Glycine, serine and threonine metabolism; Cysteine and methionine metabolism; Valine, leucine and isoleucine degradation; beta-Alanine metabolism; Pyruvate metabolism; Pantothenate and CoA biosynthesis
